# Purine metabolism - Aureococcus anophagefferens
KEGG pathway aaf00230
Organism: Aureococcus anophagefferens (Eukaryotes > Protists > Stramenopiles > Pelagophytes)
Projected from a reference pathway through KEGG orthologs, so not all of it need apply to this organism.
Class: Metabolism > Nucleotide metabolism

## Adenine ribonucleotide biosynthesis, IMP => ADP,ATP (module M00049, complete in this genome)
1. IMP => N6-(1,2-Dicarboxyethyl)-AMP. GTP + IMP + L-Aspartate <=> GDP + Orthophosphate + N6-(1,2-Dicarboxyethyl)-AMP (R01135, EC 6.3.4.4). Catalysed by adenylosuccinate synthase: AURANDRAFT_38989.
2. N6-(1,2-Dicarboxyethyl)-AMP => AMP. N6-(1,2-Dicarboxyethyl)-AMP <=> Fumarate + AMP (R01083, EC 4.3.2.2). Catalysed by adenylosuccinate lyase: AURANDRAFT_32664.
3. AMP <=> ADP. ATP + AMP <=> 2 ADP (R00127, EC 2.7.4.3). Catalysed by adenylate kinase: AURANDRAFT_21818, AURANDRAFT_26170, AURANDRAFT_27862, AURANDRAFT_58655; adenylate kinase: AURANDRAFT_58798. Alternatively: Nucleoside triphosphate + AMP <=> NDP + ADP (R00333, EC 2.7.4.10). Catalysed by nucleoside-triphosphate--adenylate kinase: AURANDRAFT_62680.
4. ADP <=> ATP. ATP + NDP <=> ADP + Nucleoside triphosphate (R00331, EC 2.7.4.6). Catalysed by nucleoside-diphosphate kinase: AURANDRAFT_19873, AURANDRAFT_22626, AURANDRAFT_59582, AURANDRAFT_70441.

## Deoxyribonucleotide biosynthesis, ADP/GDP/CDP/UDP => dATP/dGTP/dCTP/dUTP (module M00053, complete in this genome)
1. ADP => dADP. dADP + Thioredoxin disulfide + H2O <=> Thioredoxin + ADP (R02017, EC 1.17.4.1). Catalysed by ribonucleoside-diphosphate reductase subunit M1: RRL2 (AURANDRAFT_30730), RRL1 (AURANDRAFT_37557), RRL5 (AURANDRAFT_54285); ribonucleoside-diphosphate reductase subunit M2: RRS2 (AURANDRAFT_60022).
2. dADP <=> dATP. ATP + dADP <=> ADP + dATP (R01137, EC 2.7.4.6). Catalysed by nucleoside-diphosphate kinase: AURANDRAFT_19873, AURANDRAFT_22626, AURANDRAFT_59582, AURANDRAFT_70441.
3. New starting compound: GDP => dGDP. dGDP + Thioredoxin disulfide + H2O <=> GDP + Thioredoxin (R02019, EC 1.17.4.1). Catalysed by ribonucleoside-diphosphate reductase subunit M1: RRL2, RRL1, RRL5; ribonucleoside-diphosphate reductase subunit M2: RRS2.
4. dGDP <=> dGTP. ATP + dGDP <=> ADP + dGTP (R01857, EC 2.7.4.6). Catalysed by nucleoside-diphosphate kinase: AURANDRAFT_19873, AURANDRAFT_22626, AURANDRAFT_59582, AURANDRAFT_70441.
5. New starting compound: CDP => dCDP. dCDP + Thioredoxin disulfide + H2O <=> Thioredoxin + CDP (R02024, EC 1.17.4.1). Catalysed by ribonucleoside-diphosphate reductase subunit M1: RRL2, RRL1, RRL5; ribonucleoside-diphosphate reductase subunit M2: RRS2.
6. dCDP => dCTP. ATP + dCDP <=> ADP + dCTP (R02326, EC 2.7.4.6). Catalysed by nucleoside-diphosphate kinase: AURANDRAFT_19873, AURANDRAFT_22626, AURANDRAFT_59582, AURANDRAFT_70441.
7. New starting compound: UDP => dUDP. dUDP + Thioredoxin disulfide + H2O <=> Thioredoxin + UDP (R02018, EC 1.17.4.1). Catalysed by ribonucleoside-diphosphate reductase subunit M1: RRL2, RRL1, RRL5; ribonucleoside-diphosphate reductase subunit M2: RRS2.
8. dUDP => dUTP. ATP + dUDP <=> ADP + dUTP (R02331, EC 2.7.4.6). Catalysed by nucleoside-diphosphate kinase: AURANDRAFT_19873, AURANDRAFT_22626, AURANDRAFT_59582, AURANDRAFT_70441.

## De novo purine biosynthesis, PRPP + glutamine => IMP (module M00048, partly present)
1. 5-Phospho-alpha-D-ribose 1-diphosphate + L-Glutamine => 5-Phosphoribosylamine. Reaction R01072. No gene is listed for this step.
2. 5-Phosphoribosylamine => 5'-Phosphoribosylglycinamide. ATP + 5-Phosphoribosylamine + Glycine <=> ADP + Orthophosphate + 5'-Phosphoribosylglycinamide (R04144, EC 6.3.4.13). Catalysed by phosphoribosylamine--glycine ligase / phosphoribosylglycinamide formyltransferase / phosphoribosylformylglycinamidine cyclo-ligase: AURANDRAFT_64345.
3. 5'-Phosphoribosylglycinamide => 5'-Phosphoribosyl-N-formylglycinamide. 10-Formyltetrahydrofolate + 5'-Phosphoribosylglycinamide <=> Tetrahydrofolate + 5'-Phosphoribosyl-N-formylglycinamide (R04325, EC 2.1.2.2). Catalysed by phosphoribosylamine--glycine ligase / phosphoribosylglycinamide formyltransferase / phosphoribosylformylglycinamidine cyclo-ligase: AURANDRAFT_64345.
4. 5'-Phosphoribosyl-N-formylglycinamide => 2-(Formamido)-N1-(5'-phosphoribosyl)acetamidine. ATP + 5'-Phosphoribosyl-N-formylglycinamide + L-Glutamine + H2O <=> ADP + Orthophosphate + 2-(Formamido)-N1-(5'-phosphoribosyl)acetamidine + L-Glutamate (R04463, EC 6.3.5.3). Catalysed by phosphoribosylformylglycinamidine synthase: AURANDRAFT_22512.
5. 2-(Formamido)-N1-(5'-phosphoribosyl)acetamidine => Aminoimidazole ribotide. ATP + 2-(Formamido)-N1-(5'-phosphoribosyl)acetamidine <=> ADP + Orthophosphate + Aminoimidazole ribotide (R04208, EC 6.3.3.1). Catalysed by phosphoribosylamine--glycine ligase / phosphoribosylglycinamide formyltransferase / phosphoribosylformylglycinamidine cyclo-ligase: AURANDRAFT_64345.
6. Aminoimidazole ribotide => 5-Carboxyamino-1-(5-phospho-D-ribosyl)imidazole. Reaction R07404. No gene is listed for this step.
7. 5-Carboxyamino-1-(5-phospho-D-ribosyl)imidazole <=> 1-(5-Phospho-D-ribosyl)-5-amino-4-imidazolecarboxylate. Reaction R07405. No gene is listed for this step.
8. 1-(5-Phospho-D-ribosyl)-5-amino-4-imidazolecarboxylate <=> 1-(5'-Phosphoribosyl)-5-amino-4-(N-succinocarboxamide)-imidazole. ATP + 1-(5-Phospho-D-ribosyl)-5-amino-4-imidazolecarboxylate + L-Aspartate <=> ADP + Orthophosphate + 1-(5'-Phosphoribosyl)-5-amino-4-(N-succinocarboxamide)-imidazole (R04591, EC 6.3.2.6). Catalysed by phosphoribosylaminoimidazole-succinocarboxamide synthase: AURANDRAFT_27954.
9. 1-(5'-Phosphoribosyl)-5-amino-4-(N-succinocarboxamide)-imidazole <=> 1-(5'-Phosphoribosyl)-5-amino-4-imidazolecarboxamide. 1-(5'-Phosphoribosyl)-5-amino-4-(N-succinocarboxamide)-imidazole <=> Fumarate + 1-(5'-Phosphoribosyl)-5-amino-4-imidazolecarboxamide (R04559, EC 4.3.2.2). Catalysed by adenylosuccinate lyase: AURANDRAFT_32664.
10. 1-(5'-Phosphoribosyl)-5-amino-4-imidazolecarboxamide => 1-(5'-Phosphoribosyl)-5-formamido-4-imidazolecarboxamide. 10-Formyltetrahydrofolate + 1-(5'-Phosphoribosyl)-5-amino-4-imidazolecarboxamide <=> Tetrahydrofolate + 1-(5'-Phosphoribosyl)-5-formamido-4-imidazolecarboxamide (R04560, EC 2.1.2.3). Catalysed by phosphoribosylaminoimidazolecarboxamide formyltransferase / IMP cyclohydrolase: AURANDRAFT_20345.
11. 1-(5'-Phosphoribosyl)-5-formamido-4-imidazolecarboxamide <=> IMP. IMP + H2O <=> 1-(5'-Phosphoribosyl)-5-formamido-4-imidazolecarboxamide (R01127, EC 3.5.4.10). Catalysed by phosphoribosylaminoimidazolecarboxamide formyltransferase / IMP cyclohydrolase: AURANDRAFT_20345.

## Adenine ribonucleotide degradation, AMP => Urate (module M00958, partly present)
1. AMP => IMP. AMP + H2O <=> IMP + Ammonia (R00181, EC 3.5.4.6). Catalysed by AMP deaminase: AURANDRAFT_26175, AURANDRAFT_61339.
2. IMP => Inosine. IMP + H2O <=> Inosine + Orthophosphate (R01126, EC 3.1.3.5, 3.1.3.99, 3.1.3.-). Catalysed by 5'-nucleotidase: NTD4 (AURANDRAFT_28588); IMP and pyridine-specific 5'-nucleotidase: AURANDRAFT_18663.
3. From the substrate of step 1: AMP => Adenosine. AMP + H2O <=> Adenosine + Orthophosphate (R00183, EC 3.1.3.5). Catalysed by 5'-nucleotidase: NTD4.
4. Adenosine => Inosine. Reaction R01560. No gene is listed for this step.
5. Inosine <=> Hypoxanthine. Reaction R01863. No gene is listed for this step.
6. Hypoxanthine => Xanthine. Hypoxanthine + NAD+ + H2O <=> Xanthine + NADH + H+ (R01768, EC 1.17.1.4). Catalysed by xanthine dehydrogenase/oxidase: AURANDRAFT_36810, AURANDRAFT_71657. Alternatively: Hypoxanthine + Oxygen + H2O <=> Xanthine + Hydrogen peroxide (R01769, EC 1.17.3.2). Catalysed by xanthine dehydrogenase/oxidase: AURANDRAFT_36810, AURANDRAFT_71657.
7. Xanthine => Urate. Xanthine + NAD+ + H2O <=> Urate + NADH + H+ (R02103, EC 1.17.1.4). Catalysed by xanthine dehydrogenase/oxidase: AURANDRAFT_36810, AURANDRAFT_71657. Alternatively: Xanthine + H2O + Oxygen <=> Urate + Hydrogen peroxide (R02107, EC 1.17.3.2). Catalysed by xanthine dehydrogenase/oxidase: AURANDRAFT_36810, AURANDRAFT_71657.

## Guanine ribonucleotide degradation, GMP => Urate (module M00959, partly present)
1. GMP => Guanosine. GMP + H2O <=> Guanosine + Orthophosphate (R01227, EC 3.1.3.5). Catalysed by 5'-nucleotidase: NTD4.
2. Guanosine <=> Guanine. Reaction R02147. No gene is listed for this step.
3. Guanine => Xanthine. Guanine + H2O <=> Xanthine + Ammonia (R01676, EC 3.5.4.3). Catalysed by guanine deaminase: GDA1 (AURANDRAFT_70268).
4. Xanthine => Urate. Reaction R02103 (AURANDRAFT_36810, AURANDRAFT_71657), as in step 7 of module M00958. Alternatively: Reaction R02107 (AURANDRAFT_36810, AURANDRAFT_71657), as in step 7 of module M00958.

## Guanine ribonucleotide biosynthesis, IMP => GDP,GTP (module M00050, partly present)
1. IMP => Xanthosine 5'-phosphate. IMP + NAD+ + H2O <=> Xanthosine 5'-phosphate + NADH + H+ (R01130, EC 1.1.1.205). Catalysed by IMP dehydrogenase: AURANDRAFT_53803.
2. Xanthosine 5'-phosphate => GMP. Reaction R01230 or R01231. No gene is listed for this step.
3. GMP <=> GDP. ATP + GMP <=> ADP + GDP (R00332, EC 2.7.4.8). Catalysed by guanylate kinase: AURANDRAFT_69957.
4. GDP <=> GTP. ATP + GDP <=> ADP + GTP (R00330, EC 2.7.4.6). Catalysed by nucleoside-diphosphate kinase: AURANDRAFT_19873, AURANDRAFT_22626, AURANDRAFT_59582, AURANDRAFT_70441.

## Further reactions
  D-Ribose 5-phosphate => 5-Phospho-alpha-D-ribose 1-diphosphate. ATP + D-Ribose 5-phosphate <=> AMP + 5-Phospho-alpha-D-ribose 1-diphosphate (R01049, EC 2.7.6.1). Catalysed by ribose-phosphate pyrophosphokinase: RPPK (AURANDRAFT_29868), RPPK2 (AURANDRAFT_37542).
  1-(5'-Phosphoribosyl)-5-amino-4-imidazolecarboxamide <=> 5-Amino-4-imidazolecarboxyamide. 1-(5'-Phosphoribosyl)-5-amino-4-imidazolecarboxamide + Diphosphate <=> 5-Amino-4-imidazolecarboxyamide + 5-Phospho-alpha-D-ribose 1-diphosphate (R04378, EC 2.4.2.7). Catalysed by adenine phosphoribosyltransferase: AURANDRAFT_52161.
  dAMP <=> dADP. ATP + dAMP <=> ADP + dADP (R01547, EC 2.7.4.3). Catalysed by adenylate kinase: AURANDRAFT_21818, AURANDRAFT_26170, AURANDRAFT_27862, AURANDRAFT_58655; adenylate kinase: AURANDRAFT_58798.
  dAMP <=> Deoxyadenosine. dAMP + H2O <=> Deoxyadenosine + Orthophosphate (R02088, EC 3.1.3.5). Catalysed by 5'-nucleotidase: NTD4.
  Adenine => 8-Hydroxyadenine. Adenine + NAD+ + H2O <=> 8-Hydroxyadenine + NADH + H+ (R12987, EC 1.17.1.4). Catalysed by xanthine dehydrogenase/oxidase: AURANDRAFT_36810, AURANDRAFT_71657.
  8-Hydroxyadenine => 2,8-Dihydroxyadenine. 8-Hydroxyadenine + NAD+ + H2O <=> 2,8-Dihydroxyadenine + NADH + H+ (R12988, EC 1.17.1.4). Catalysed by xanthine dehydrogenase/oxidase: AURANDRAFT_36810, AURANDRAFT_71657.
  8-Hydroxyadenine => 2,8-Dihydroxyadenine. 8-Hydroxyadenine + H2O + Oxygen <=> 2,8-Dihydroxyadenine + Hydrogen peroxide (R12990, EC 1.17.3.2). Catalysed by xanthine dehydrogenase/oxidase: AURANDRAFT_36810, AURANDRAFT_71657.
  Adenine => 8-Hydroxyadenine. Adenine + H2O + Oxygen <=> 8-Hydroxyadenine + Hydrogen peroxide (R12989, EC 1.17.3.2). Catalysed by xanthine dehydrogenase/oxidase: AURANDRAFT_36810, AURANDRAFT_71657.
  AMP <=> Adenine. AMP + Diphosphate <=> Adenine + 5-Phospho-alpha-D-ribose 1-diphosphate (R00190, EC 2.4.2.7). Catalysed by adenine phosphoribosyltransferase: AURANDRAFT_52161.
  Adenosine <=> AMP. ATP + Adenosine <=> ADP + AMP (R00185, EC 2.7.1.20). Catalysed by adenosine kinase: AURANDRAFT_52969, AURANDRAFT_58849.
  Xanthosine 5'-phosphate => Xanthosine. Xanthosine 5'-phosphate + H2O <=> Xanthosine + Orthophosphate (R02719, EC 3.1.3.5). Catalysed by 5'-nucleotidase: NTD4.
  Urea => HCO3- + Ammonia. Urea + 2 H2O <=> HCO3- + 2 Ammonia (R13420, EC 3.5.1.5). Catalysed by urease: URE1 (AURANDRAFT_77851), URE2 (AURANDRAFT_77852).
  ADP => AMP. ADP + H2O <=> AMP + Orthophosphate (R00122, EC 3.6.1.5). Catalysed by apyrase: AURANDRAFT_52656.
  ATP => ADP. ATP + H2O <=> ADP + Orthophosphate (R00086, EC 3.6.1.15, 3.6.1.5). Catalysed by apyrase: AURANDRAFT_52656; nucleoside-triphosphatase: AURANDRAFT_28872.
  3',5'-Cyclic AMP => AMP. 3',5'-Cyclic AMP + H2O <=> AMP (R00191, EC 3.1.4.53). Catalysed by cAMP-specific phosphodiesterase 4: PDE2 (AURANDRAFT_55037).
  GMP => IMP. IMP + Ammonia + NADP+ <=> GMP + NADPH + H+ (R01134, EC 1.7.1.7). Catalysed by GMP reductase: AURANDRAFT_18778.
  GDP => GMP. GDP + H2O <=> GMP + Orthophosphate (R00328, EC 3.6.1.5, 3.6.1.6). Catalysed by apyrase: AURANDRAFT_52656; soluble calcium-activated nucleotidase 1: AURANDRAFT_31875.
  dGTP => dGMP. dGTP + H2O <=> dGMP + Diphosphate (R01855, EC 3.6.1.-). Catalysed by XTP/dITP diphosphohydrolase: AURANDRAFT_15727, AURANDRAFT_18344.
  dGMP <=> Deoxyguanosine. dGMP + H2O <=> Deoxyguanosine + Orthophosphate (R01968, EC 3.1.3.5). Catalysed by 5'-nucleotidase: NTD4.
  dGMP <=> dGDP. ATP + dGMP <=> ADP + dGDP (R02090, EC 2.7.4.8). Catalysed by guanylate kinase: AURANDRAFT_69957.
  N6-Succino-2-amino-2'-deoxyadenylate => dZMP. N6-Succino-2-amino-2'-deoxyadenylate <=> dZMP + Fumarate (R12851, EC 4.3.2.2). Catalysed by adenylosuccinate lyase: AURANDRAFT_32664.
  dZMP => dZDP. dZMP + ATP <=> dZDP + ADP (R12852, EC 2.7.4.8). Catalysed by guanylate kinase: AURANDRAFT_69957.
  dZDP => dZTP. dZDP + ATP <=> dZTP + ADP (R12853, EC 2.7.4.6). Catalysed by nucleoside-diphosphate kinase: AURANDRAFT_19873, AURANDRAFT_22626, AURANDRAFT_59582, AURANDRAFT_70441.
  GTP => GDP. GTP + H2O <=> GDP + Orthophosphate (R00335, EC 3.6.1.5). Catalysed by apyrase: AURANDRAFT_52656.
  GTP => Guanosine 3'-diphosphate 5'-triphosphate. ATP + GTP <=> AMP + Guanosine 3'-diphosphate 5'-triphosphate (R00429, EC 2.7.6.5). Catalysed by GTP pyrophosphokinase: AURANDRAFT_10270, AURANDRAFT_52662.
  Guanosine 3',5'-bis(diphosphate) <=> GDP. Guanosine 3',5'-bis(diphosphate) + H2O <=> GDP + Diphosphate (R00336, EC 3.1.7.2). Catalysed by guanosine-3',5'-bis(diphosphate) 3'-pyrophosphohydrolase: AURANDRAFT_35049.
  3',5'-Cyclic GMP => GMP. 3',5'-Cyclic GMP + H2O <=> GMP (R01234, EC 3.1.4.35). Catalysed by retinal rod rhodopsin-sensitive cGMP 3',5'-cyclic phosphodiesterase subunit delta: PDE5 (AURANDRAFT_59289); high affinity cGMP-specific 3',5'-cyclic phosphodiesterase 9: PDE10 (AURANDRAFT_19790), PDE11 (AURANDRAFT_29245), PDE8 (AURANDRAFT_34106).
  P1,P3-Bis(5'-adenosyl) triphosphate => ADP. P1,P3-Bis(5'-adenosyl) triphosphate + H2O <=> ADP + AMP (R00187, EC 3.6.1.29). Catalysed by bis(5'-adenosyl)-triphosphatase: AURANDRAFT_7876.
  ITP => IDP. ITP + H2O <=> IDP + Orthophosphate (R00719, EC 3.6.1.5, 3.6.1.73). Catalysed by apyrase: AURANDRAFT_52656; inosine/xanthosine triphosphatase: AURANDRAFT_15875.
  IDP <=> ITP. ATP + IDP <=> ADP + ITP (R00722, EC 2.7.4.6). Catalysed by nucleoside-diphosphate kinase: AURANDRAFT_19873, AURANDRAFT_22626, AURANDRAFT_59582, AURANDRAFT_70441.
  ITP => IMP. ITP + H2O <=> IMP + Diphosphate (R00720, EC 3.6.1.66). Catalysed by XTP/dITP diphosphohydrolase: AURANDRAFT_15727, AURANDRAFT_18344.
  IDP => IMP. IDP + H2O <=> IMP + Orthophosphate (R00961, EC 3.6.1.5, 3.6.1.6). Catalysed by apyrase: AURANDRAFT_52656; soluble calcium-activated nucleotidase 1: AURANDRAFT_31875.
  alpha-D-Ribose 1-phosphate <=> D-Ribose 5-phosphate (R01057, EC 5.4.2.2). Catalysed by phosphoglucomutase: GPM (AURANDRAFT_24439), GPM2 (AURANDRAFT_25705).
  XTP => Xanthosine 5'-phosphate. XTP + H2O <=> Xanthosine 5'-phosphate + Diphosphate (R02720, EC 3.6.1.66). Catalysed by XTP/dITP diphosphohydrolase: AURANDRAFT_15727, AURANDRAFT_18344.
  dIDP <=> dITP. ATP + dIDP <=> ADP + dITP (R03530, EC 2.7.4.6). Catalysed by nucleoside-diphosphate kinase: AURANDRAFT_19873, AURANDRAFT_22626, AURANDRAFT_59582, AURANDRAFT_70441.
  dITP => 2'-Deoxyinosine 5'-phosphate. dITP + H2O <=> 2'-Deoxyinosine 5'-phosphate + Diphosphate (R03531, EC 3.6.1.66). Catalysed by XTP/dITP diphosphohydrolase: AURANDRAFT_15727, AURANDRAFT_18344.
  Sulfate => Adenylyl sulfate. ATP + Sulfate <=> Diphosphate + Adenylyl sulfate (R00529, EC 2.7.7.4). Catalysed by sulfate adenylyltransferase: AURANDRAFT_71195; 3'-phosphoadenosine 5'-phosphosulfate synthase: AURANDRAFT_68240, AURANDRAFT_72468.
  Adenylyl sulfate => 3'-Phosphoadenylyl sulfate. ATP + Adenylyl sulfate <=> ADP + 3'-Phosphoadenylyl sulfate (R00509, EC 2.7.1.25). Catalysed by adenylylsulfate kinase: AURANDRAFT_51977, AURANDRAFT_6705; 3'-phosphoadenosine 5'-phosphosulfate synthase: AURANDRAFT_68240, AURANDRAFT_72468.

## Other genes on the map
  AURANDRAFT_37386: hypothetical protein
  NTD5 (AURANDRAFT_60839): hypothetical protein
  AURANDRAFT_6481: hypothetical protein

## Modules complete in this genome
  Adenine ribonucleotide biosynthesis, IMP => ADP,ATP (M00049)
  Deoxyribonucleotide biosynthesis, ADP/GDP/CDP/UDP => dATP/dGTP/dCTP/dUTP (M00053)
  PRPP biosynthesis, ribose-5P => PRPP (M00005)
